Pathway: Glycosphingolipid biosynthesis - globo and isoglobo series - Drosophila simulans
KEGG pathway dsi00603
Organism: Drosophila simulans (Eukaryotes > Animals > Insects > Diptera)
The steps and any description are KEGG's general ones. This genome's genes are matched to them by orthology.
Class: Metabolism > Glycan biosynthesis and metabolism

Reactions
* Lactosylceramide => Globotriaosylceramide. UDP-D-galactose + Lactosylceramide <=> UDP + Globotriaosylceramide (R05960, EC 2.4.1.228). Catalysed by lactosylceramide 4-alpha-galactosyltransferase: Dsim_GD11999 (Dsimw501_GD11999), Dsim_GD21237 (Dsimw501_GD21237).
* Globoside => Globotriaosylceramide. H2O + Globoside <=> N-Acetyl-D-galactosamine + Globotriaosylceramide (R05963, EC 3.2.1.52). Catalysed by hexosaminidase: Dsim_GD16914 (Dsimw501_GD16914), Dsim_GD13835 (Dsimw501_GD13835).
* Forssman antigen => Globoside. H2O + Forssman antigen <=> N-Acetyl-D-galactosamine + Globoside (R05966, EC 3.2.1.49). Catalysed by alpha-N-acetylgalactosaminidase: Dsim_GD22296 (Dsimw501_GD22296), Dsim_GD25544 (Dsimw501_GD25544).
* Globoside => IV4-alpha-Gal-Gb4Cer. UDP-D-galactose + Globoside <=> UDP + IV4-alpha-Gal-Gb4Cer (R11376, EC 2.4.1.228). Catalysed by lactosylceramide 4-alpha-galactosyltransferase: Dsim_GD11999, Dsim_GD21237.
* NORint => NOR2 antigen. UDP-D-galactose + NORint <=> UDP + NOR2 antigen (R11377, EC 2.4.1.228). Catalysed by lactosylceramide 4-alpha-galactosyltransferase: Dsim_GD11999, Dsim_GD21237.
